# Peptidoglycan biosynthesis - Mesoflavibacter sp. HG96
KEGG pathway mesq00550
Organism: Mesoflavibacter sp. HG96 (Prokaryotes > Bacteria > Bacteroidota > Mesoflavibacter)
Derived from the reference map by orthology, which does not show that the pathway is active here.
Only part of this genome's gene assignments is listed here.
Class: Metabolism > Glycan biosynthesis and metabolism

Peptidoglycan is a macromolecule made of long aminosugar strands cross-linked by short peptides. It forms the cell wall in bacteria surrounding the cytoplasmic membrane. The glycan strands are typically comprised of repeating N-acetylglucosamine (GlcNAc) and N-acetylmuramic acid (MurNAc) disaccharides. Each MurNAc is linked to a peptide of three to five amino acid residues. Disaccharide subunits are first assembled on the cytoplasmic side of the bacterial membrane on a polyisoprenoid anchor (lipid I and II). Polymerization of disaccharide subunits by transglycosylases and cross-linking of glycan strands by transpeptidases occur on the other side of the membrane. Bacterial cell wall biosynthesis inhibitors form a major class of antibiotics.

## Reactions
  UDP-N-acetyl-alpha-D-glucosamine => UDP-N-acetyl-3-(1-carboxyvinyl)-D-glucosamine. Phosphoenolpyruvate + UDP-N-acetyl-alpha-D-glucosamine <=> UDP-N-acetyl-3-(1-carboxyvinyl)-D-glucosamine + Orthophosphate (R00660, EC 2.5.1.7). Catalysed by UDP-N-acetylglucosamine 1-carboxyvinyltransferase: C7H62_0035.
  UDP-N-acetyl-3-(1-carboxyvinyl)-D-glucosamine => UDP-N-acetylmuramate. UDP-N-acetylmuramate + NAD+ <=> UDP-N-acetyl-3-(1-carboxyvinyl)-D-glucosamine + NADH + H+ (R03191, EC 1.3.1.98). Catalysed by UDP-N-acetylmuramate dehydrogenase: C7H62_1625.
  UDP-N-acetylmuramate => UDP-N-acetylmuramoyl-L-alanine. ATP + UDP-N-acetylmuramate + L-Alanine <=> ADP + Orthophosphate + UDP-N-acetylmuramoyl-L-alanine (R03193, EC 6.3.2.8). Catalysed by UDP-N-acetylmuramate--alanine ligase: C7H62_0662.
  UDP-N-acetylmuramoyl-L-alanine => UDP-N-acetylmuramoyl-L-alanyl-D-glutamate. ATP + UDP-N-acetylmuramoyl-L-alanine + D-Glutamate <=> ADP + Orthophosphate + UDP-N-acetylmuramoyl-L-alanyl-D-glutamate (R02783, EC 6.3.2.9). Catalysed by UDP-N-acetylmuramoylalanine--D-glutamate ligase: C7H62_0665.
  UDP-N-acetylmuramoyl-L-alanyl-gamma-D-glutamyl-L-lysine + D-Alanyl-D-alanine => UDPMurNAc(oyl-L-Ala-D-gamma-Glu-L-Lys-D-Ala-D-Ala). ATP + UDP-N-acetylmuramoyl-L-alanyl-gamma-D-glutamyl-L-lysine + D-Alanyl-D-alanine <=> ADP + Orthophosphate + UDPMurNAc(oyl-L-Ala-D-gamma-Glu-L-Lys-D-Ala-D-Ala) (R04573, EC 6.3.2.10). Catalysed by UDP-N-acetylmuramoyl-tripeptide--D-alanyl-D-alanine ligase: C7H62_0385.
  UDPMurNAc(oyl-L-Ala-D-gamma-Glu-L-Lys-D-Ala-D-Ala) + di-trans,poly-cis-Undecaprenyl phosphate => MurAc(oyl-L-Ala-D-gamma-Glu-L-Lys-D-Ala-D-Ala)-diphospho-undecaprenol. UDPMurNAc(oyl-L-Ala-D-gamma-Glu-L-Lys-D-Ala-D-Ala) + di-trans,poly-cis-Undecaprenyl phosphate <=> UMP + MurAc(oyl-L-Ala-D-gamma-Glu-L-Lys-D-Ala-D-Ala)-diphospho-undecaprenol (R05629, EC 2.7.8.13). Catalysed by phospho-N-acetylmuramoyl-pentapeptide-transferase: C7H62_0666.
  MurAc(oyl-L-Ala-D-gamma-Glu-L-Lys-D-Ala-D-Ala)-diphospho-undecaprenol => Undecaprenyl-diphospho-N-acetylmuramoyl-(N-acetylglucosamine)-L-alanyl-gamma-D-glutamyl-L-lysyl-D-alanyl-D-alanine. MurAc(oyl-L-Ala-D-gamma-Glu-L-Lys-D-Ala-D-Ala)-diphospho-undecaprenol + UDP-N-acetyl-alpha-D-glucosamine <=> Undecaprenyl-diphospho-N-acetylmuramoyl-(N-acetylglucosamine)-L-alanyl-gamma-D-glutamyl-L-lysyl-D-alanyl-D-alanine + UDP (R05662, EC 2.4.1.227). Catalysed by UDP-N-acetylglucosamine--N-acetylmuramyl-(pentapeptide) pyrophosphoryl-undecaprenol N-acetylglucosamine transferase: C7H62_0663.
  UDP-N-acetylmuramoyl-L-alanyl-D-glutamate => UDP-N-acetylmuramoyl-L-alanyl-gamma-D-glutamyl-meso-2,6-diaminopimelate. ATP + UDP-N-acetylmuramoyl-L-alanyl-D-glutamate + meso-2,6-Diaminoheptanedioate <=> ADP + Orthophosphate + UDP-N-acetylmuramoyl-L-alanyl-gamma-D-glutamyl-meso-2,6-diaminopimelate (R02788, EC 6.3.2.13). Catalysed by UDP-N-acetylmuramoyl-L-alanyl-D-glutamate--2,6-diaminopimelate ligase: C7H62_0667.
  UDP-N-acetylmuramoyl-L-alanyl-gamma-D-glutamyl-meso-2,6-diaminopimelate + D-Alanyl-D-alanine => UDP-N-acetylmuramoyl-L-alanyl-D-glutamyl-6-carboxy-L-lysyl-D-alanyl-D-alanine. ATP + UDP-N-acetylmuramoyl-L-alanyl-gamma-D-glutamyl-meso-2,6-diaminopimelate + D-Alanyl-D-alanine <=> ADP + Orthophosphate + UDP-N-acetylmuramoyl-L-alanyl-D-glutamyl-6-carboxy-L-lysyl-D-alanyl-D-alanine (R04617, EC 6.3.2.10). Catalysed by UDP-N-acetylmuramoyl-tripeptide--D-alanyl-D-alanine ligase: C7H62_0385.
  UDP-N-acetylmuramoyl-L-alanyl-D-glutamyl-6-carboxy-L-lysyl-D-alanyl-D-alanine + di-trans,poly-cis-Undecaprenyl phosphate => Undecaprenyl-diphospho-N-acetylmuramoyl-L-alanyl-D-glutamyl-meso-2,6-diaminopimeloyl-D-alanyl-D-alanine. UDP-N-acetylmuramoyl-L-alanyl-D-glutamyl-6-carboxy-L-lysyl-D-alanyl-D-alanine + di-trans,poly-cis-Undecaprenyl phosphate <=> UMP + Undecaprenyl-diphospho-N-acetylmuramoyl-L-alanyl-D-glutamyl-meso-2,6-diaminopimeloyl-D-alanyl-D-alanine (R05630, EC 2.7.8.13). Catalysed by phospho-N-acetylmuramoyl-pentapeptide-transferase: C7H62_0666.
  Undecaprenyl-diphospho-N-acetylmuramoyl-L-alanyl-D-glutamyl-meso-2,6-diaminopimeloyl-D-alanyl-D-alanine => Undecaprenyl-diphospho-N-acetylmuramoyl-(N-acetylglucosamine)-L-alanyl-D-glutamyl-meso-2,6-diaminopimeloyl-D-alanyl-D-alanine. Undecaprenyl-diphospho-N-acetylmuramoyl-L-alanyl-D-glutamyl-meso-2,6-diaminopimeloyl-D-alanyl-D-alanine + UDP-N-acetyl-alpha-D-glucosamine <=> Undecaprenyl-diphospho-N-acetylmuramoyl-(N-acetylglucosamine)-L-alanyl-D-glutamyl-meso-2,6-diaminopimeloyl-D-alanyl-D-alanine + UDP (R05032, EC 2.4.1.227). Catalysed by UDP-N-acetylglucosamine--N-acetylmuramyl-(pentapeptide) pyrophosphoryl-undecaprenol N-acetylglucosamine transferase: C7H62_0663.
  UDP-N-acetyl-3-(1-carboxyvinyl)-D-glucosamine => UDP-N-acetylmuramate. UDP-N-acetylmuramate + NADP+ <=> UDP-N-acetyl-3-(1-carboxyvinyl)-D-glucosamine + NADPH + H+ (R03192, EC 1.3.1.98). Catalysed by UDP-N-acetylmuramate dehydrogenase: C7H62_1625.
  D-Alanine <=> D-Alanyl-D-alanine. ATP + 2 D-Alanine <=> ADP + Orthophosphate + D-Alanyl-D-alanine (R01150, EC 6.3.2.4). Catalysed by D-alanine-D-alanine ligase: C7H62_0341.
  trans,trans-Farnesyl diphosphate => di-trans,poly-cis-Undecaprenyl diphosphate. trans,trans-Farnesyl diphosphate + 8 Isopentenyl diphosphate <=> di-trans,poly-cis-Undecaprenyl diphosphate + 8 Diphosphate (R06447, EC 2.5.1.31). Catalysed by undecaprenyl diphosphate synthase: C7H62_1483.
  di-trans,poly-cis-Undecaprenyl diphosphate => di-trans,poly-cis-Undecaprenyl phosphate. di-trans,poly-cis-Undecaprenyl diphosphate + H2O <=> di-trans,poly-cis-Undecaprenyl phosphate + Orthophosphate (R05627, EC 3.6.1.27). Catalysed by undecaprenyl-diphosphatase: C7H62_0825; undecaprenyl-diphosphatase: C7H62_1921.

## Other genes on the map
  C7H62_0668: Cell division protein FtsI [Peptidoglycan synthetase] [K03587; EC 3.4.16.4]
  C7H62_0664: Cell division protein FtsW [K03588; EC 2.4.99.28]
  C7H62_1144: Monofunctional biosynthetic peptidoglycan transglycosylase [K03814; EC 2.4.99.28]
  C7H62_1000: Monofunctional biosynthetic peptidoglycan transglycosylase [K05366; EC 2.4.99.28, 3.4.16.4]
  C7H62_1194: Multimodular transpeptidase-transglycosylase [K05367; EC 2.4.99.28]
  C7H62_1522: Peptidoglycan D,D-transpeptidase MrdA [K05515; EC 3.4.16.4]
  C7H62_1521: Rod shape-determining protein RodA [K05837; EC 2.4.99.28]
